Protein sumoylation in Venturia inaequalis

Class: Protein modification. Proteins placed by automatic annotation (unreviewed entries).

Other members. Genes: EG327_006394 (A0A8H3V5C7), EG327_003664 (A0A8H3VH97), EG327_002203 (A0A8H3Z888)
